Glycogen biosynthesis in Ustilago trichophora

Class: Glycan biosynthesis. Proteins placed by automatic annotation (unreviewed entries).

Member: glycogen(starch) synthase (EC 2.4.1.11). Genes: UTRI_01364 (A0A5C3DZM2), UTRI_01364_B (A0A5C3E2W5)
  [(1->4)-alpha-D-glucosyl](n) + UDP-alpha-D-glucose = [(1->4)-alpha-D-glucosyl](n+1) + UDP + H(+) [RHEA:18549]
Other members. Genes: UTRI_05584 (A0A5C3EH77), UTRI_05584_B (A0A5C3EL29)
